# Clostridioides difficile CD1801

Carbohydrate-active enzymes of this genome, by CAZy family (locus or protein name [GenBank protein]).
Taxonomy ID: 1496
Lineage: cellular organisms; Bacteria; Bacillati; Bacillota; Clostridia; Peptostreptococcales; Peptostreptococcaceae; Clostridioides
Glycoside Hydrolases (GH) in 39 proteins; GlycosylTransferases (GT) in 28 proteins; Carbohydrate Esterases (CE) in 12 proteins; Carbohydrate-Binding Modules (CBM) in 4 proteins

GH1
  JMW48_17665 [QQY68785.1]
  JMW48_10685 [QQY67575.1]
  JMW48_12710 [QQY67949.1]
  JMW48_17585 (AscB) [QQY68770.1]
  JMW48_17525 [QQY68759.1]
  JMW48_17815 [QQY68814.1]
  JMW48_17810 (AscB) [QQY68813.1]
GH4
  JMW48_18545 [QQY68954.1]
  JMW48_17955 [QQY68840.1]
  JMW48_01910 [QQY69392.1]
  JMW48_10420 [QQY67529.1]
GH5
  JMW48_14450 [QQY68234.1]
  JMW48_01710 [QQY69355.1]
GH13
  JMW48_18525 (TreC) [QQY68950.1]
  JMW48_17835 [QQY68818.1]
  JMW48_10310 [QQY67507.1]
GH18
  JMW48_07970 [QQY70537.1]
GH23
  JMW48_02230 [QQY69453.1]
  JMW48_00255 [QQY69084.1]
  JMW48_09520 [QQY70836.1]
  JMW48_13210 [QQY68040.1]
GH31
  JMW48_17900 [QQY68829.1]
GH32
  JMW48_05915 [QQY70153.1]
GH38
  JMW48_01605 (MngB) [QQY69336.1]
  JMW48_18185 [QQY68883.1]
GH43+CBM91
  JMW48_14445 [QQY68233.1]
GH63
  JMW48_18515 [QQY68948.1]
GH65
  JMW48_03605 [QQY69719.1]
GH73
  JMW48_03610 [QQY69720.1]
  JMW48_09930 [QQY67434.1]
  JMW48_08625 (AcD) [QQY70661.1]
GH78
  JMW48_05025 [QQY69994.1]
GH113
  JMW48_09940 [QQY67436.1]
GH170
  JMW48_18015 [QQY68852.1]
  JMW48_15110 [QQY68302.1]
GH190
  JMW48_11960 (SleC) [QQY67812.1]
GHnc
  JMW48_03570 [QQY69713.1]
GT1
  JMW48_17625 [QQY68777.1]
GT2
  JMW48_01715 [QQY69356.1]
  JMW48_16510 [QQY68567.1]
  JMW48_00505 [QQY69130.1]
  JMW48_00515 [QQY69132.1]
  JMW48_13140 [QQY68026.1]
  JMW48_09080 [QQY70751.1]
  JMW48_00510 [QQY69131.1]
  JMW48_13135 [QQY68025.1]
  JMW48_09950 [QQY67438.1]
  JMW48_00495 [QQY69128.1]
GT4
  JMW48_00525 [QQY69134.1]
  JMW48_10540 [QQY67548.1]
GT5
  JMW48_10320 (GlgA) [QQY67509.1]
GT28
  JMW48_00765 [QQY69180.1]
  JMW48_08430 [QQY70884.1]
  JMW48_01195 (MurG) [QQY69257.1]
  JMW48_14745 [QQY68247.1]
GT32
  JMW48_19060 [QQY69044.1]
GT35
  JMW48_10315 [QQY67508.1]
GT44
  JMW48_11470 (TcdB) [QQY67722.1]
  JMW48_11450 (TcdA) [QQY67721.1]
GT51
  JMW48_10840 [QQY67606.1]
  JMW48_02620 [QQY69531.1]
GT119
  JMW48_01190 (SpovE) [QQY69256.1]
  JMW48_09410 (RodA) [QQY70816.1]
GT125
  JMW48_19065 [QQY69045.1]
  JMW48_00490 [QQY69127.1]
CE4
  JMW48_08555 [QQY70647.1]
  JMW48_00770 [QQY69181.1]
  JMW48_01455 [QQY69306.1]
  JMW48_07220 [QQY70396.1]
  JMW48_07495 [QQY70450.1]
  JMW48_07985 (PdaA) [QQY70540.1]
  JMW48_16905 [QQY68644.1]
  JMW48_00795 [QQY69186.1]
  JMW48_07915 [QQY70528.1]
  JMW48_16950 [QQY68653.1]
CE9
  JMW48_16080 (NagA) [QQY68490.1]
  JMW48_10055 (NagA) [QQY67458.1]
CBM34+GH13
  JMW48_03585 [QQY69716.1]
CBM48+GH13
  JMW48_01820 [QQY69374.1]
CBM50
  JMW48_15530 [QQY68386.1]